AMP biosynthesis via salvage pathway in Corynebacterium gallinarum

Class: Purine metabolism. Proteins placed by automatic annotation (unreviewed entries).

Sub-pathway: AMP from ADP
Step 1 of 1: adenylate kinase (EC 2.7.4.3). Genes: adk (H9627_03815, A0A8I0LGW8)
  AMP + ATP = 2 ADP [RHEA:12973]

Sub-pathway: AMP from adenine
Step 1 of 1: adenine phosphoribosyltransferase (EC 2.4.2.7). Genes: apt (H9627_08245, A0A8I0HPA0)
  AMP + diphosphate = 5-phospho-alpha-D-ribose 1-diphosphate + adenine [RHEA:16609]
